Pathway: Cyanoamino acid metabolism - Affinundibacterium cyanobacteriorum
KEGG pathway ucy00460
Organism: Affinundibacterium cyanobacteriorum (Prokaryotes > Bacteria > Betaproteobacteria > Affinundibacterium)
Genes are placed on KEGG's reference pathway by orthology. The organism may not use every step.
Only part of this genome's gene assignments is listed here.
Class: Metabolism > Metabolism of other amino acids

Reactions
  L-Asparagine => L-Aspartate. L-Asparagine + H2O <=> L-Aspartate + Ammonia (R00485, EC 3.5.1.1). Catalysed by L-asparaginase: RF679_01740.
  3-Cyano-L-alanine => gamma-Glutamyl-beta-cyanoalanine. 3-Cyano-L-alanine + L-Glutamate <=> gamma-Glutamyl-beta-cyanoalanine + H2O (R03970, EC 2.3.2.2). Catalysed by gamma-glutamyltranspeptidase / glutathione hydrolase: ggt (RF679_00805), ggt (RF679_04130).
  3-Aminopropiononitrile => gamma-Glutamyl-beta-aminopropiononitrile. 3-Aminopropiononitrile + L-Glutamate <=> gamma-Glutamyl-beta-aminopropiononitrile + H2O (R03971, EC 2.3.2.2). Catalysed by gamma-glutamyltranspeptidase / glutathione hydrolase: ggt.
  Dhurrin => (S)-4-Hydroxymandelonitrile. Dhurrin + H2O <=> (S)-4-Hydroxymandelonitrile + beta-D-Glucose (R10035, EC 3.2.1.21). Catalysed by beta-glucosidase: RF679_18630.
  Glycine <=> L-Serine. 5,10-Methylenetetrahydrofolate + Glycine + H2O <=> Tetrahydrofolate + L-Serine (R00945, EC 2.1.2.1). Catalysed by glycine hydroxymethyltransferase: glyA (RF679_14085).
  Prunasin => Mandelonitrile. Prunasin + H2O <=> Mandelonitrile + D-Glucose (R02558, EC 3.2.1.21). Catalysed by beta-glucosidase: RF679_18630.
  Amygdalin => Prunasin. Prunasin + D-Glucose <=> Amygdalin + H2O (R02985, EC 3.2.1.21). Catalysed by beta-glucosidase: RF679_18630.
  Lotaustralin => (2R)-2-Hydroxy-2-methylbutanenitrile. Lotaustralin + H2O <=> (2R)-2-Hydroxy-2-methylbutanenitrile + beta-D-Glucose (R10039, EC 3.2.1.21). Catalysed by beta-glucosidase: RF679_18630.
  Linamarin => Acetone cyanohydrin. Linamarin + H2O <=> Acetone cyanohydrin + beta-D-Glucose (R10040, EC 3.2.1.21). Catalysed by beta-glucosidase: RF679_18630.
